# Propanoate metabolism - Candidatus Desulfobacillus denitrificans
KEGG pathway ddz00640
Organism: Candidatus Desulfobacillus denitrificans (Prokaryotes > Bacteria > Betaproteobacteria > Desulfobacillus)
Projected from a reference pathway through KEGG orthologs, so not all of it need apply to this organism.
Class: Metabolism > Carbohydrate metabolism

## Propanoyl-CoA metabolism, propanoyl-CoA => succinyl-CoA (module M00741, partly present)
1) Propanoyl-CoA => (S)-Methylmalonyl-CoA. ATP + Propanoyl-CoA + HCO3- <=> ADP + Orthophosphate + (S)-Methylmalonyl-CoA (R01859, EC 6.4.1.3). Catalysed by propionyl-CoA carboxylase alpha subunit: DSYM_28440; propionyl-CoA carboxylase beta subunit: DSYM_28450.
2) (S)-Methylmalonyl-CoA <=> (R)-Methylmalonyl-CoA. Reaction R02765. No gene is listed for this step.
3) (R)-Methylmalonyl-CoA <=> Succinyl-CoA (R00833, EC 5.4.99.2). Catalysed by methylmalonyl-CoA mutase: DSYM_28460; methylmalonyl-CoA mutase, N-terminal domain: DSYM_16440; methylmalonyl-CoA mutase, C-terminal domain: DSYM_16430.

## Further reactions
* Propanoyl-CoA <=> Propenoyl-CoA. Electron-transferring flavoprotein + Propanoyl-CoA <=> Reduced electron-transferring flavoprotein + Propenoyl-CoA (R04432, EC 1.3.8.1). Catalysed by butyryl-CoA dehydrogenase: DSYM_29430, DSYM_01670.
* Propenoyl-CoA <=> 3-Hydroxypropionyl-CoA. 3-Hydroxypropionyl-CoA <=> Propenoyl-CoA + H2O (R03045, EC 4.2.1.17). Catalysed by enoyl-CoA hydratase: DSYM_05880; 3-hydroxyacyl-CoA dehydrogenase / enoyl-CoA hydratase / 3-hydroxybutyryl-CoA epimerase: DSYM_26110, DSYM_01900.
* (Z)-But-2-ene-1,2,3-tricarboxylate <=> (2S,3R)-3-Hydroxybutane-1,2,3-tricarboxylate. (2S,3R)-3-Hydroxybutane-1,2,3-tricarboxylate <=> (Z)-But-2-ene-1,2,3-tricarboxylate + H2O (R04425, EC 4.2.1.99). Catalysed by aconitate hydratase 2 / 2-methylisocitrate dehydratase: DSYM_18070.
* Propanoyl-CoA <=> Propionyladenylate. Propionyladenylate + CoA <=> AMP + Propanoyl-CoA (R00926, EC 6.2.1.1, 6.2.1.17). Catalysed by acetyl-CoA synthetase: DSYM_08400, DSYM_13300, DSYM_00160; propionyl-CoA synthetase: DSYM_27730.
* Propionyladenylate <=> Propanoate. ATP + Propanoate <=> Diphosphate + Propionyladenylate (R01354, EC 6.2.1.1, 6.2.1.17). Catalysed by acetyl-CoA synthetase: DSYM_08400, DSYM_13300, DSYM_00160; propionyl-CoA synthetase: DSYM_27730.
* Propanoyl-CoA => 2-Oxobutanoate. 2 Oxidized ferredoxin + 2-Oxobutanoate + CoA <=> 2 Reduced ferredoxin + Propanoyl-CoA + CO2 + 2 H+ (R01199, EC 1.2.7.1). Catalysed by pyruvate ferredoxin oxidoreductase alpha subunit: DSYM_27690; pyruvate ferredoxin oxidoreductase beta subunit: DSYM_27700; pyruvate ferredoxin oxidoreductase gamma subunit: DSYM_27680.
* Propanoyl phosphate <=> Propanoyl-CoA. Propanoyl-CoA + Orthophosphate <=> Propanoyl phosphate + CoA (R00921, EC 2.3.1.8). Catalysed by phosphate acetyltransferase: DSYM_11610.
* Enzyme N6-(dihydrolipoyl)lysine => Enzyme N6-(lipoyl)lysine. Enzyme N6-(dihydrolipoyl)lysine + NAD+ <=> Enzyme N6-(lipoyl)lysine + NADH + H+ (R07618, EC 1.8.1.4). Catalysed by dihydrolipoyl dehydrogenase: DSYM_17950, DSYM_24780, DSYM_25950.
* Propanoate <=> Propanoyl phosphate. ATP + Propanoate <=> ADP + Propanoyl phosphate (R01353, EC 2.7.2.1). Catalysed by acetate kinase: DSYM_11600.
* Propenoyl-CoA => Propanoyl-CoA. Propanoyl-CoA + NADP+ <=> Propenoyl-CoA + NADPH + H+ (R00919, EC 1.3.1.-). Catalysed by acrylyl-CoA reductase (NADPH): DSYM_13260.
* Acetyl-CoA => Malonyl-CoA. ATP + Acetyl-CoA + HCO3- <=> ADP + Orthophosphate + Malonyl-CoA (R00742, EC 6.4.1.2). Catalysed by acetyl-CoA carboxylase, biotin carboxylase subunit: DSYM_02840; acetyl-CoA carboxylase carboxyl transferase subunit alpha: DSYM_10710; acetyl-CoA carboxylase carboxyl transferase subunit beta: DSYM_10570; acetyl-CoA carboxylase biotin carboxyl carrier protein: DSYM_02850.
* Malonyl-CoA => Acetyl-CoA. Malonyl-CoA <=> Acetyl-CoA + CO2 (R00233, EC 4.1.1.9). Catalysed by malonyl-CoA decarboxylase: DSYM_28490.
* Succinate <=> Succinyl-CoA. ATP + Succinate + CoA <=> ADP + Orthophosphate + Succinyl-CoA (R00405, EC 6.2.1.5). Catalysed by succinyl-CoA synthetase alpha subunit: DSYM_23510; succinyl-CoA synthetase beta subunit: DSYM_23520.

## Compounds on the reference map, across all species
Acetyl-CoA; Succinate; Thiamin diphosphate; Malonyl-CoA; Succinyl-CoA; beta-Alanine; Propanoyl-CoA; 2-Oxobutanoate; Glycerone phosphate; Propanoate; (S)-Lactate; 3-Oxopropanoate; (S)-Lactaldehyde; Propanal; Acrylic acid; Methylglyoxal; Propane-1,2-diol; (S)-Methylmalonyl-CoA; Propynoate; Lactoyl-CoA; Propenoyl-CoA; 3-Hydroxypropanoate; (R)-Methylmalonyl-CoA; Methylmalonate; 2-Methylcitrate; beta-Alanyl-CoA; Propanoyl phosphate; (Z)-But-2-ene-1,2,3-tricarboxylate; (2S,3R)-3-Hydroxybutane-1,2,3-tricarboxylate; Hydroxyacetone; 3-Hydroxypropionyl-CoA; Propane-1-ol; Propionyladenylate; 2-Hydroxybutanoic acid; 3-Oxopropionyl-CoA; (S)-Methylmalonate semialdehyde; Enzyme N6-(lipoyl)lysine; Enzyme N6-(dihydrolipoyl)lysine; 2-(alpha-Hydroxypropyl)thiamine diphosphate; Enzyme N6-(S-propyldihydrolipoyl)lysine; 2-Methyl-trans-aconitate

## Related pathways
* Glycolysis / Gluconeogenesis; Citrate cycle (TCA cycle); Glycine, serine and threonine metabolism; Cysteine and methionine metabolism; Valine, leucine and isoleucine degradation; beta-Alanine metabolism; Pyruvate metabolism; C5-Branched dibasic acid metabolism; Pantothenate and CoA biosynthesis
